Thiamine diphosphate biosynthesis in Pseudonocardia kunmingensis

Class: Cofactor biosynthesis. Proteins placed by automatic annotation (unreviewed entries).

Sub-pathway: 4-amino-2-methyl-5-diphosphomethylpyrimidine from 5-amino-1-(5-phospho-D-ribosyl)imidazole
Step 2 of 3: hydroxymethylpyrimidine kinase (EC 2.7.1.49); phosphooxymethylpyrimidine kinase (EC 2.7.4.7). Genes: FB558_2493 (A0A543E2A1)
  4-amino-5-hydroxymethyl-2-methylpyrimidine + ATP = 4-amino-2-methyl-5-(phosphooxymethyl)pyrimidine + ADP + H(+) [RHEA:23096]
  4-amino-2-methyl-5-(phosphooxymethyl)pyrimidine + ATP = 4-amino-2-methyl-5-(diphosphooxymethyl)pyrimidine + ADP [RHEA:19893]

Sub-pathway: thiamine phosphate from 4-amino-2-methyl-5-diphosphomethylpyrimidine and 4-methyl-5-(2-phosphoethyl)-thiazole
Step 1 of 1: thiamine phosphate synthase (EC 2.5.1.3). Genes: thiE (FB558_2554, A0A543E2F9)
  2-(2-carboxy-4-methylthiazol-5-yl)ethyl phosphate + 4-amino-2-methyl-5-(diphosphooxymethyl)pyrimidine + 2 H(+) = thiamine phosphate + CO2 + diphosphate [RHEA:47848]
  4-methyl-5-(2-phosphooxyethyl)-thiazole + 4-amino-2-methyl-5-(diphosphooxymethyl)pyrimidine + H(+) = thiamine phosphate + diphosphate [RHEA:22328]
  2-[(2R,5Z)-2-carboxy-4-methylthiazol-5(2H)-ylidene]ethyl phosphate + 4-amino-2-methyl-5-(diphosphooxymethyl)pyrimidine + 2 H(+) = thiamine phosphate + CO2 + diphosphate [RHEA:47844]

Sub-pathway: thiamine diphosphate from thiamine phosphate
Step 1 of 1: thiamine-phosphate kinase (EC 2.7.4.16). Genes: thiL (FB558_1389, A0A543DZ65)
  thiamine phosphate + ATP = thiamine diphosphate + ADP [RHEA:15913]

Not placed at a step:
Member: glycine oxidase (EC 1.4.3.19). Genes: FB558_2553 (A0A543E2E8)
  glycine + O2 + H2O = glyoxylate + H2O2 + NH4(+) [RHEA:11532]
Member: phosphomethylpyrimidine synthase (EC 4.1.99.17). Genes: thiC (FB558_2492, A0A543E283)
  5-amino-1-(5-phospho-beta-D-ribosyl)imidazole + S-adenosyl-L-methionine = 4-amino-2-methyl-5-(phosphooxymethyl)pyrimidine + CO + 5'-deoxyadenosine + formate + L-methionine + 3 H(+) [RHEA:24840]
Member: thiazole synthase (EC 2.8.1.10). Genes: thiG (FB558_2551, A0A543E2U3)
  [ThiS sulfur-carrier protein]-C-terminal-Gly-aminoethanethioate + 2-iminoacetate + 1-deoxy-D-xylulose 5-phosphate = [ThiS sulfur-carrier protein]-C-terminal Gly-Gly + 2-[(2R,5Z)-2-carboxy-4-methylthiazol-5(2H)-ylidene]ethyl phosphate + 2 H2O + H(+) [RHEA:26297]
Member: aminopyrimidine aminohydrolase (EC 3.5.99.2). Genes: FB558_1495 (A0A543DZD2), FB558_2274 (A0A543E1M4)
  4-amino-5-aminomethyl-2-methylpyrimidine + H2O = 4-amino-5-hydroxymethyl-2-methylpyrimidine + NH4(+) [RHEA:31799]
  thiamine + H2O = 5-(2-hydroxyethyl)-4-methylthiazole + 4-amino-5-hydroxymethyl-2-methylpyrimidine + H(+) [RHEA:17509]
